Organism: Lautropia mirabilis ATCC 51599
Category: Metabolite Pathway / Metabolic
Propagated by homology from SMP0002056

Summary
Diacetylchitobiose (also known as N,N'-diacetylchitobiose and chitobiose) is a sole source of carbon for E.coli. PTS system mannitol-specific EIICBA component facilitates the imports of diacetylchitobiose as well as the phosphorylation to diacetylchitobiose 6'-phosphate. Later on, diacetylchitobiose 6'-phosphate is hydrolyzed to N-monoacetylchitobiose 6'-phosphate, which also produce acetic acid. N-monoacetylchitobiose 6'-phosphate undergoes further hydrolyzation to form N-Acetyl-D-Glucosamine 6-Phosphate and glucosamine by monoacetylchitobiose-6-phosphate hydrolase.

Genes in the diagram
rpoC, dxs, ptsP

Compounds and other labels in the diagram
Acetic acid; Diacetylchitobiose; Diacetylchitobiose-6-phosphate; Glucosamine; N'-monoacetylchitobiose-6'-phosphate; N-Acetyl-D-Glucosamine 6-Phosphate; Water

Pathway: Chitobiose Degradation (SMP0471378, PW491938)